# External stimuli response > temperature > cold response > cold-responsive protein kinase (CRPK)

Organism: Cucumis sativus
Source: MapMan bin assignment (MapMan store resource 536)

Genes assigned to this bin (2):
- csav3_4g007620
- csav3_4g008000

Identifier: 26.4.3.3
Parent bin: External stimuli response > temperature > cold response
